# Non-homologous end-joining - Marinivivus vitaminiproducens
KEGG pathway mvp03450
Organism: Marinivivus vitaminiproducens (Prokaryotes > Bacteria > Alphaproteobacteria > Marinivivus)
The steps and any description are KEGG's general ones. This genome's genes are matched to them by orthology.
Only part of this genome's gene assignments is listed here.
Class: Genetic Information Processing > Replication and repair

[Genes]
  ligD (P4R82_04600): bifunctional non-homologous end joining protein LigD [K01971; EC 6.5.1.1]
